MapMan bin: DNA damage response > base excision repair (BER) > oxoguanine DNA glycosylase (OGG1)
Species: Helianthus annuus
Database: MapMan bin assignment (PLAZA 5.0)
Identifier: 14.5.2
Parent bin: DNA damage response > base excision repair (BER)

Genes assigned to this bin (1):
- HanXRQChr05g0148721
